EMBL GEMs Aeromonas eucrenophila CECT 4224, a genome-scale metabolic model of Aeromonas eucrenophila CECT 4224: subsystems with one or two reactions
The model file names no subsystems; reactions are grouped by the subsystem or pathway that their identifiers have in BiGG, VMH, KEGG or MetaCyc, so a group may be only a fragment of its pathway.

Urea cycle and metabolism of amino groups
1. 4-Aminobutyraldehyde:NAD+ oxidoreductase (4ABUTD), EC 1.2.1.3
   4-Aminobutanal + H2O + NADP+ -> 4-Aminobutanoate + 2 H+ + NADPH  (cytosol)
   Genes: WP_042638100.1 or WP_042639686.1

Galactose metabolism
1. 6-phospho-beta-galactosidase (6PGALSZ)
   H2O + Lactose-6-phosphate -> D-Glucose + D-Galactose 6-phosphate  (cytosol)
   Genes: WP_042641207.1
2. Galactose-6-phosphate isomerase (GAL6PI)
   D-Galactose 6-phosphate <-> D-Tagatose 6-phosphate  (cytosol)

Lipids
1. Acetyl CoA C acyltransferase  dodecanoyl CoA (ACACT6r_1)
   Acetyl-CoA + Dodecanoyl CoA n C120CoA <-> 3-Oxotetradecanoyl-CoA + CoA  (cytosol)
2. Acyl CoA dehydrogenase  dodecanoyl CoA (ACOAD5_1)
   NAD+ + Dodecanoyl CoA n C120CoA <-> H+ + NADH + Trans Dodec 2 enoyl CoA  (cytosol)
   Genes: WP_042638557.1

Vitamins and Cofactor Biosynthesis
1. Acyl Carrier Protein Synthase (ACPS), EC 3.6.1.-
   CoA + H2O -> 2 H+ + Pantetheine 4'-phosphate + Adenosine 3',5'-bisphosphate  (cytosol)
   Genes: WP_042638915.1
2. Phosphopantothenate-cysteine ligase (PPNCL), EC 6.3.2.5
   D-4'-Phosphopantothenate + CTP + L-Cysteine -> N-((R)-4-Phosphopantothenoyl)-L-cysteine + CDP + H+ + Phosphate  (cytosol)
   Genes: WP_042644678.1

Propanoate metabolism
1. Acetyl-CoA synthase (propionate) (ACS2), EC 6.2.1.17
   ATP + CoA + Propionate (n-C3:0) -> AMP + Propanoyl-CoA + Diphosphate  (cytosol)
   Genes: WP_042642623.1
2. (S)-Methylmalonate semialdehyde:NAD+ oxidoreductase (CoA-propanoylating) (MMTSAO), EC 1.2.1.27
   CoA + NAD+ + (S)-Methylmalonate semialdehyde -> CO2 + NADH + Propanoyl-CoA  (cytosol)
   Genes: WP_042638559.1 or WP_042639288.1

Thiamine metabolism
1. 4 amino 5 hydroxymethyl 2 methylpyrimidine synthetase (AHMMPS)
   5-amino-1-(5-phospho-D-ribosyl)imidazole + 2 H+ -> 4-Amino-5-hydroxymethyl-2-methylpyrimidine + Glycolaldehyde + Phosphate  (cytosol)

IMP Biosynthesis
1. Phosphoribosylaminoimidazole carboxylase (AIRCr), EC 4.1.1.21
   5-amino-1-(5-phospho-D-ribosyl)imidazole + CO2 <-> 5-amino-1-(5-phospho-D-ribosyl)imidazole-4-carboxylate + H+  (cytosol)
   Genes: WP_033131395.1

TCA cycle
1. Pyruvate dehydrogenase (dihydrolipoamide dehydrogenase) reversible (PDHcr), EC 1.8.1.4
   NAD+ + Dihydrolipoamide -> H+ + NADH + Lipoamide  (cytosol)
   Genes: WP_042641956.1
2. Oxoglutarate dehydrogenase (lipoamide) (AKGDa), EC 1.2.4.2
   2-Oxoglutarate + H+ + Lipoamide <-> CO2 + S Succinyldihydrolipoamide  (cytosol)

Amino Acid Metabolism
1. L-alanine dehydrogenase (ALAD_L), EC 1.4.1.1
   L-Alanine + H2O + NAD+ -> H+ + NADH + Ammonium + Pyruvate  (cytosol)
   Genes: WP_042638693.1
2. Ornithine transacetylase (ORNTAC), EC 2.3.1.35
   N2-Acetyl-L-ornithine + L-Glutamate <-> N-Acetyl-L-glutamate + Ornithine  (cytosol)
   Genes: WP_042638117.1

Glycerolipid metabolism
1. Alcohol dehydrogenase  glycerol  NADP (ALCD19y), EC 1.1.1.72
   D-Glyceraldehyde + H+ + NADPH -> Glycerol + NADP+  (cytosol)
   Genes: WP_042640775.1
2. D-Glyceraldehyde dehydrogenase (GLYALDDr), EC 1.2.1.3
   D-Glyceraldehyde + H2O + NAD+ -> (R)-Glycerate + 2 H+ + NADH  (cytosol)
   Genes: WP_042638100.1 or WP_042639686.1

Ubiquinone Biosynthesis
1. S-adenosylmethione:2-demthylmenaquinone methyltransferase (menaquinone 8) (AMMQT8)
   2-Demethylmenaquinone 8 + S-Adenosyl-L-methionine + H+ -> S-Adenosyl-L-homocysteine + Menaquinol 8  (cytosol)
   Genes: WP_042644975.1

ATP-driven transport
1. L-arginine transport via ABC system (ARGabc), EC 3.6.3.21
   ATP [cytosol] + H2O [cytosol] + L-Arginine [extracellular space] -> ADP [cytosol] + L-Arginine [cytosol] + H+ [cytosol] + Phosphate [cytosol]
   Genes: WP_033129209.1 and WP_042643297.1 and WP_042643299.1 and WP_042643301.1
2. L-threonine transport via ABC system (THRabc)
   ATP [cytosol] + H2O [cytosol] + L-Threonine [extracellular space] -> ADP [cytosol] + H+ [cytosol] + Phosphate [cytosol] + L-Threonine [cytosol]
   Genes: WP_033132525.1 and WP_042642677.1 and WP_042642680.1 and WP_042642682.1 and WP_042642734.1

Respiratory chain
1. BC10 new (BC10_new)
   2 H+ [cytosol] + 2 Ferricytochrome c-553 [cytosol] + Menaquinol 6 [cytosol] -> 4 H+ [extracellular space] + Menaquinone 6 [cytosol] + 2 Ferrocytochrome c-553 [cytosol]
2. LDH D1 (LDH_D1)
   D-Lactate + Menaquinone 6 -> Pyruvate + Menaquinol 6  (cytosol)
   Genes: WP_042640618.1

Glycine, serine and threonine metabolism
1. Betaine-aldehyde dehydrogenase (BETALDHx), EC 1.2.1.8
   Betaine aldehyde + H2O + NAD+ -> Glycine betaine + 2 H+ + NADH  (cytosol)

Starch and sucrose metabolism
1. Beta-glucosidase (BGLA), EC 3.2.1.74
   H2O + Cellobiose -> 2 D-Glucose  (cytosol)
   Genes: WP_042638511.1 or WP_042641644.1
2. Alpha glucosidase (MALT), EC 3.2.1.20
   H2O + Maltose -> 2 D-Glucose  (cytosol)
   Genes: WP_042642955.1

Fatty acid synthesis
1. C180SN
   Acetoacetyl-ACP + 23 H+ + 7 Malonyl-[acyl-carrier protein] + 16 NADPH -> 7 Acyl carrier protein + 7 CO2 + 8 H2O + 16 NADP+ + Octadecanoyl-ACP (n-C18:0ACP)  (cytosol)

ROS Detoxification
1. CCP, EC 1.11.1.5
   2 H+ + Hydrogen peroxide + 2 Ferrocytochrome c-553 -> 2 H2O + 2 Ferricytochrome c-553  (cytosol)
   Genes: WP_042644235.1

Cellulose Metabolism
1. Cellobiose phosphorylase (CEPA), EC 2.4.1.20
   Phosphate + Cellobiose <-> D-Glucose 1-phosphate + D-Glucose  (cytosol)
   Genes: WP_042640878.1

Other Amino Acid Metabolism
1. Choline dehydrogenase (CHOLD), EC 1.1.1.1
   Choline + NAD+ -> Betaine aldehyde + H+ + NADH  (cytosol)
   Genes: WP_042642097.1 or WP_042642575.1

Other function
1. Choline dehydrogenase  FAD dependent (CHOLD2), EC 1.1.99.1
   Choline + FAD -> Betaine aldehyde + FADH2  (cytosol)
   Genes: WP_042642026.1

Nucleotides
1. Adenylate kinase (CPK1)
   CMP + CTP <-> 2 CDP  (cytosol)
   Genes: WP_042638866.1
2. Adenylate kinase (CYTK2_1)
   CTP + DCMP <-> CDP + DCDP  (cytosol)
   Genes: WP_042638866.1

Secondary transporters
1. 2-dehydro-3-deoxy-D-gluconate transport via proton symport, reversible (DDGLCNt2r)
   2-Dehydro-3-deoxy-D-gluconate [extracellular space] + H+ [extracellular space] <-> 2-Dehydro-3-deoxy-D-gluconate [cytosol] + H+ [cytosol]
   Genes: WP_042638768.1
2. D sorbitol transport in via proton symport (SBTt2)
   H+ [extracellular space] + D-Sorbitol [extracellular space] -> H+ [cytosol] + D-Sorbitol [cytosol]
   Genes: WP_042639463.1

Riboflavin metabolism
1. GTP cyclohydrolase II (GTPCII)
   GTP + 3 H2O -> Formate + 2 H+ + Diphosphate + 2 5 Diamino 6 hydroxy 4 5 phosphoribosylamino pyrimidine  (cytosol)
   Genes: WP_042640802.1 or WP_042644154.1
2. Diaminohydroxyphosphoribosylaminopyrimidine deaminase (DHPPDA)
   H+ + H2O + 2 5 Diamino 6 hydroxy 4 5 phosphoribosylamino pyrimidine -> 5-Amino-6-(5'-phosphoribosylamino)uracil + Ammonium  (cytosol)

Tetrahydrobiopterin
1. 6,7-dihydropteridine reductase (DHPR), EC 1.5.1.34
   H+ + NADH + 6,7-Dihydrobiopterin -> NAD+ + Tetrahydrobiopterin  (cytosol)

Valine, leucine and isoleucine degradation
1. 3-hydroxyacyl-CoA dehydratase (3-hydroxyisobutyryl-CoA) (mitochondria) (ECOAH12), EC 4.2.1.17
   H2O + 2-Methylprop-2-enoyl-CoA -> (S)-3-Hydroxyisobutyryl-CoA  (cytosol)

Methane metabolism
1. Formate dehydrogenase (FDH), EC 1.2.1.2
   Formate + NAD+ -> CO2 + NADH  (cytosol)
   Genes: WP_042638525.1 and WP_042638871.1

Wood Ljungadhl Pathway
1. Formate Dehydrogenase(Ferredoxin dependent) (FDH7)
   CO2 + H+ + Ferredoxin (reduced form 4:2) -> Formate + Ferredoxin (oxidized form 4:2)  (cytosol)
   Genes: WP_082041403.1

Phosphate and sulfur
1. FmnRD dependent monooxygenase  methanesulfonate (FDMO_1)
   Methanesulfonate + O2 + Flavin mononucleotide reduced -> Formaldehyde + FMN + H+ + H2O + Sulfite  (cytosol)
2. Sulfite reductase  NADPH2 (SULR_1), EC 1.8.1.2
   4 H+ + 3 NADPH + Sulfite -> 3 H2O + Hydrogen sulfide + 3 NADP+  (cytosol)
   Genes: WP_042641116.1

Iron uptake and metabolism
1. Flavodoxin reductase (NADPH) (FLDR2)
   2 Flavodoxin semi oxidized + NADPH -> 2 Flavodoxin reduced + H+ + NADP+  (cytosol)
   Genes: (WP_033129316.1 and WP_042643336.1) or (WP_042643336.1 and WP_042644086.1)

Membrane bioenergetics
1. FMN reductase  NADPH dependent (FMNRy)
   FMN + H+ + NADPH -> NADP+ + Flavin mononucleotide reduced  (cytosol)
   Genes: WP_042640793.1

Photosynthesis
1. Ferredoxin---NADP+ reductase (FNOR), EC 1.18.1.2
   H+ + NADP+ + 2 Reduced ferredoxin <-> NADPH + 2 Oxidized ferredoxin  (cytosol)

Glucan Metabolism
1. Glucan hydrolysis by beta-1,4- and beta-1,3 glucosidase (GLS)
   3 H2O + Beta-1,3/1,4-glucan (Barley, n=4, Glc beta1->3,4 Glc) -> 4 D-Glucose  (cytosol)
   Genes: WP_042638511.1 or WP_042641644.1
2. Glucan hydrolysis by beta-1,4- and beta-1,3 glucosidase (GLS2)
   5 H2O + Beta-1,3/1,4-glucan (Barley, n=6, Glc beta1->3,4 Glc) -> 6 D-Glucose  (cytosol)
   Genes: WP_042638511.1 or WP_042641644.1

Glyoxylate and dicarboxylate metabolism
1. Glyoxylate oxidase (GLXO1)
   Glyoxylate + H2O + NAD+ -> 2 H+ + NADH + Oxalate  (cytosol)
   Genes: WP_042638100.1 or WP_042639686.1

Glyoxylate Metabolism
1. Glycerate kinase (GLYCK), EC 2.7.1.31
   ATP + (R)-Glycerate -> 3-Phospho-D-glycerate + ADP + H+  (cytosol)
   Genes: WP_042643276.1

Calvin cycle/Pentose phosphate pathway
1. Glyoxalase I; Ni-dependent (GLYOX_1), EC 4.4.1.5
   (R)-S-Lactoylglutathione <-> Reduced glutathione + Methylglyoxal  (cytosol)
   Genes: WP_033131567.1

Glutathione metabolism
1. Glutathione peridoxase (GTHPi), EC 1.11.1.9
   2 Reduced glutathione + Hydrogen peroxide -> Oxidized glutathione + 2 H2O  (cytosol)
   Genes: WP_042638092.1 or WP_042643280.1

Nitrite metabolism
1. Hydroxylamine reductase (HAMR), EC 1.7.99.1
   2 H+ + NADH + Hydroxylamine -> H2O + NAD+ + Ammonium  (cytosol)
   Genes: WP_042640826.1

Butanoate metabolism
1. HCO3 equilibration reaction (HCO3E), EC 4.2.1.1
   CO2 + H2O <-> H+ + Bicarbonate  (cytosol)
   Genes: WP_042641619.1 or WP_042642783.1 (can also be spontaneous)

Terpenoid backbone biosynthesis
1. Hydroxymethylglutaryl-CoA lyase (HMGL), EC 4.1.3.4
   Hydroxymethylglutaryl CoA -> Acetoacetate + Acetyl-CoA  (cytosol)
   Genes: WP_042638569.1

Citrate cycle (TCA cycle)
1. Isocitrate dehydrogenase (NAD) (ICDHx), EC 1.1.1.41
   Isocitrate + NAD+ <-> 2-Oxoglutarate + CO2 + NADH  (cytosol)
   Genes: WP_033132114.1

Laminarine Metabolism
1. Laminaribiase (LMN2)
   H2O + Laminaribiose -> 2 D-Glucose  (cytosol)
   Genes: WP_042638511.1 or WP_042641644.1

Polyprenyl Metabolism
1. 2C-methyl-D-erythritol 2,4 cyclodiphosphate dehydratase (MECDPDH)
   2-C-methyl-D-erythritol 2,4-cyclodiphosphate + H+ -> 1-hydroxy-2-methyl-2-(E)-butenyl 4-diphosphate + H2O  (cytosol)
   Genes: WP_042640718.1

Inositol phosphate metabolism
1. Myo Inositol 1 phosphate synthase (MI1PS), EC 5.5.1.4
   D-Glucose 6-phosphate -> 1D-myo-Inositol 1-phosphate  (cytosol)

1 2 Propanediol Catabolism
1. Methylmalonate-semialdehyde dehydrogenase (propanol) (MMSAD2), EC 1.2.1.87
   CoA + NAD+ + Propanal <-> H+ + NADH + Propanoyl-CoA  (cytosol)
   Genes: WP_042639288.1

Inositol Metabolism
1. Methylmalonate-semialdehyde dehydrogenase (malonic semialdehyde) (MMSAD3), EC 1.2.1.27
   CoA + Malonate semialdehyde + NAD+ -> Acetyl-CoA + CO2 + NADH  (cytosol)
   Genes: WP_042639288.1

Oxidoreduction of electron transfer metabolites
1. NADH dehydrogenase (ubiquinone-8 & 3.5 protons) (NADH6), EC 1.6.5.3
   4.5 H+ [cytosol] + NADH [cytosol] + Ubiquinone-8 [cytosol] -> NAD+ [cytosol] + Ubiquinol-8 [cytosol] + 3.5 H+ [extracellular space]
   Genes: WP_033129124.1 and WP_033129126.1 and WP_033129128.1 and WP_033129135.1 and WP_042640733.1 and WP_042640736.1 and WP_042640738.1 and WP_042640740.1 and WP_042640742.1 and WP_042640744.1 and WP_042640746.1 and WP_042640748.1 and WP_082041492.1
2. Succinyl-coA reductase (NADPH) (SSCOARy), EC 1.2.1.76
   H+ + NADPH + Succinyl-CoA <-> CoA + NADP+ + Succinic semialdehyde  (cytosol)
   Genes: WP_042639825.1

Other
1. Ammomnium proton dissociation (NH3c)
   H+ + Ammonia <-> Ammonium  (cytosol)
   Genes: none (spontaneous)

Biomass and maintenance functions
1. Nucleoside-triphosphatase (ATP) (NTP1), EC 3.6.4.9
   ATP + H2O -> ADP + H+ + Phosphate  (cytosol)
   Genes: WP_042639976.1 or WP_042640710.1 or WP_042644124.1 or WP_082041667.1
2. ATP maintenance requirement (ATPM), EC 3.6.1.15, 3.6.1.3, 3.6.1.5
   ATP + H2O -> ADP + H+ + Phosphate  (cytosol)
   Genes: none (spontaneous)

Nitrate Reduction Pathway
1. Nitrite Reductase (hydroxylamine forming) (NTRIR5)
   5 H+ + Nitrite + 2 Ferredoxin (reduced form 4:2) -> H2O + 2 Ferredoxin (oxidized form 4:2) + Hydroxylamine  (cytosol)

Amino acids and related molecules
1. Ornithine carbamoyltransferase (OCBT_1), EC 2.1.3.3
   Carbamoyl phosphate + L Ornithine <-> L-Citrulline + H+ + Phosphate  (cytosol)
   Genes: WP_042643722.1
2. Tryptophanase  L cysteine (TRPAS1), EC 4.4.1.1, 4.4.1.28, 4.4.1.8
   L-Cysteine + H2O -> H+ + Hydrogen sulfide + Ammonium + Pyruvate  (cytosol)
   Genes: WP_042637965.1

Aromatic Acid Breakdown
1. Phenylacetic acid transport via outer membrane porin (PACt1)
   Phenylacetic acid [extracellular space] <-> Phenylacetic acid [periplasm]
   Genes: WP_042640251.1 or WP_042641201.1 or WP_042642907.1 or WP_042643576.1 or WP_042644337.1

Homogentisate Pathway
1. L-Phenylalanine,tetrahydrobiopterin:oxygen oxidoreductase (4-hydroxylating) Phenylalanine, tyrosine and tryptophan biosynthesis EC:1.14.16.1 (PHETHPTOX)
   O2 + L-Phenylalanine + Tetrahydrobiopterin -> H2O + L-Tyrosine + 6,7-Dihydrobiopterin  (cytosol)
   Genes: WP_042638654.1

Respiration
1. Polyphosphate kinase (PPK2r)
   ATP + Diphosphate -> ADP + Inorganic triphosphate  (cytosol)
   Genes: WP_042640202.1 or WP_042645013.1
2. Polyphosphate kinase (PPKr)
   ATP + Phosphate -> ADP + Diphosphate  (cytosol)
   Genes: WP_042640202.1 or WP_042645013.1

Redox Metabolism
1. Peroxidase (multiple substrates) (PRDX), EC 1.11.1.7
   Hydrogen peroxide + Methanol -> Formaldehyde + 2 H2O  (cytosol)
   Genes: WP_042637962.1

Raffinose Metabolism
1. Raffinose hydrolyzing enzyme (RAFH), EC 3.2.1.26
   H2O + Raffinose -> D-Fructose + Melibiose  (cytosol)
   Genes: WP_042644558.1

Alternate Carbon source
1. Raffinose hydrolase (RAFHpp), EC 3.2.1.26
   H2O + Raffinose -> D-Fructose + Melibiose  (periplasm)
   Genes: WP_042644558.1

Pentose and glucuronate interconversions
1. RBK Dr (RBK_Dr), EC 2.7.1.16, 2.7.1.47
   ATP + D-Ribulose -> ADP + H+ + D-Ribulose 5-phosphate  (cytosol)

Fructose and mannose metabolism
1. D sorbitol dehydrogenase  D fructose producing (SBTD_D2), EC 1.1.1.15
   NAD+ + D-Sorbitol -> D-Fructose + H+ + NADH  (cytosol)

Glycogen and sucrose metabolism
1. Sucrose phosphate synthase (SPS), EC 2.4.1.14
   D-Fructose 6-phosphate + UDPglucose -> H+ + Sucrose 6-phosphate + UDP  (cytosol)

FUM transport
1. Succinate:fumarate antiporter (SUCFUMt)
   Succinate [cytosol] + Fumarate [extracellular space] <-> Fumarate [cytosol] + Succinate [extracellular space]
   Genes: WP_042638741.1 or WP_042642064.1

Cofactor and Prosthetic Group Metabolism
1. Hydrogen peroxide reductase (thioredoxin) (THIORDXi), EC 1.11.1.16
   Hydrogen peroxide + Reduced thioredoxin -> 2 H2O + Oxidized thioredoxin  (cytosol)
   Genes: (WP_025328829.1 and WP_042644758.1) or (WP_042638050.1 and WP_042644758.1)

Tryptophan metabolism
1. Tryptophan transaminase (TRPTA), EC 2.6.1.27
   2-Oxoglutarate + L-Tryptophan <-> L-Glutamate + Indolepyruvate  (cytosol)
   Genes: WP_042639072.1 or WP_042640934.1 or WP_042641555.1 or WP_042641817.1 or WP_042643742.1

Xylan Metabolism
1. Exo-xylosidase (XYLOS2)
   2 H2O + Xylotriose <-> 3 D-Xylose  (cytosol)
   Genes: WP_042638511.1 or WP_042641644.1
2. Exo-xylosidase (XYLOS3)
   H2O + Xylobiose <-> 2 D-Xylose  (cytosol)
   Genes: WP_042638511.1 or WP_042641644.1